Organism: Spirosoma terrae. Proteins placed by automatic annotation (unreviewed entries).

Sub-pathway: GDP-L-fucose from GDP-alpha-D-mannose
Step 2 of 2: GDP-L-fucose synthase (EC 1.1.1.271). Genes: fcl (GK108_01570, A0A6L9L2C4)
  GDP-beta-L-fucose + NADP(+) = GDP-4-dehydro-alpha-D-rhamnose + NADPH + H(+) [RHEA:18885]

Pathway: GDP-L-fucose biosynthesis via de novo pathway (nucleotide-sugar biosynthesis) in Spirosoma terrae.
